Organism: Entomobacter blattae G55GP, genome GCF_014672835.1 (Alphaproteobacteria); 9 of 12 orthologous groups of one pathway present.

- AtpA, FoF1-type ATP synthase, alpha subunit (COG0056; EC 7.1.2.2): JGUZn3_RS02895 (WP_203414239.1, 512 aa)
  ATP + H2O + 4 H(+)(in) = ADP + phosphate + 5 H(+)(out)
- AtpD, FoF1-type ATP synthase, beta subunit (COG0055; EC 7.1.2.2): JGUZn3_RS02905 (WP_203414241.1, 480 aa)
  ATP + H2O + 4 H(+)(in) = ADP + phosphate + 5 H(+)(out)
- AtpG, FoF1-type ATP synthase, gamma subunit (COG0224; EC 7.1.2.2): JGUZn3_RS02900 (WP_203414240.1, 296 aa)
  ATP + H2O + 4 H(+)(in) = ADP + phosphate + 5 H(+)(out)
- AtpH, FoF1-type ATP synthase, delta subunit (COG0712; EC 7.1.2.2): JGUZn3_RS02890 (WP_203414238.1, 193 aa)
  ATP + H2O + 4 H(+)(in) = ADP + phosphate + 5 H(+)(out)
- AtpC, FoF1-type ATP synthase, epsilon subunit (COG0355; EC 7.1.2.2): JGUZn3_RS02910 (WP_203414242.1, 140 aa)
  ATP + H2O + 4 H(+)(in) = ADP + phosphate + 5 H(+)(out)
- AtpB, FoF1-type ATP synthase, membrane subunit a (COG0356; EC 7.1.2.2): JGUZn3_RS02560 (WP_203414186.1, 253 aa)
  ATP + H2O + 4 H(+)(in) = ADP + phosphate + 5 H(+)(out)
- AtpF, FoF1-type ATP synthase, membrane subunit b or b' (COG0711; EC 7.1.2.2): JGUZn3_RS02570 (WP_203414188.1, 203 aa), JGUZn3_RS02575 (WP_203414189.1, 168 aa)
  ATP + H2O + 4 H(+)(in) = ADP + phosphate + 5 H(+)(out)
- AtpE, FoF1-type ATP synthase, membrane subunit c/Archaeal/vacuolar-type H+-ATPase, subunit K (COG0636; EC 7.1.2.2): JGUZn3_RS02565 (WP_203414187.1, 74 aa)
  ATP + H2O + 4 H(+)(in) = ADP + phosphate + 5 H(+)(out)
- AtpZ, FoF1-type ATP synthase AtpZ/Atp1/AtpQ subunit, putative Ca2+/Mg2+ transporter (COG5336; EC 7.1.2.2): JGUZn3_RS02555 (WP_203414185.1, 102 aa)
  ATP + H2O + 4 H(+)(in) = ADP + phosphate + 5 H(+)(out)
Not found in this genome: AtpI (COG3312), Atp1 (COG5756), AtpR (COG5757)

Pathway or system: FoF1-type ATP synthase.
